Organism: Maricaulis maris MCS10. Proteins placed by automatic annotation (unreviewed entries).

Sub-pathway: chorismate from D-erythrose 4-phosphate and phosphoenolpyruvate
Step 2 of 7: 3-dehydroquinate synthase (EC 4.2.3.4). Genes: aroB (Mmar10_2274, Q0AMC7)
  7-phospho-2-dehydro-3-deoxy-D-arabino-heptonate = 3-dehydroquinate + phosphate [RHEA:21968]
Step 5 of 7: shikimate kinase (EC 2.7.1.71). Genes: aroK (Mmar10_2273, Q0AMC8)
  shikimate + ATP = 3-phosphoshikimate + ADP + H(+) [RHEA:13121]

Pathway: chorismate biosynthesis (metabolic intermediate biosynthesis) in Maricaulis maris MCS10.
